Enterococcus montenegrensis CoE-012-22
======================================

Carbohydrate-active enzymes of this genome, by CAZy family (locus or protein name [GenBank protein]).
Taxonomy ID: 3031993
Lineage: cellular organisms; Bacteria; Bacillati; Bacillota; Bacilli; Lactobacillales; Enterococcaceae; Enterococcus
Glycoside Hydrolases (GH) in 51 proteins; GlycosylTransferases (GT) in 18 proteins; Carbohydrate Esterases (CE) in 2 proteins; Carbohydrate-Binding Modules (CBM) in 7 proteins

GH1
  P3T75_08710 [WHA08405.1]
  P3T75_09540 [WHA08557.1]
  P3T75_00045 [WHA09281.1]
  P3T75_09750 [WHA08596.1]
  P3T75_04650 (LacG) [WHA10128.1]
  P3T75_03225 (LacG) [WHA10538.1]
  P3T75_12810 [WHA09138.1]
  P3T75_08705 [WHA08404.1]
GH2
  P3T75_09950 [WHA08634.1]
  P3T75_03555 [WHA09928.1]
  P3T75_03240 [WHA09867.1]
GH3
  P3T75_10370 (fragment) [WHA08709.1]
  P3T75_13295 (BglX) [WHA09228.1]
  P3T75_09745 [WHA08595.1]
GH4
  P3T75_08715 [WHA08406.1]
  P3T75_11435 [WHA10623.1]
GH8
  P3T75_03840 [WHA09981.1]
GH13
  P3T75_02895 [WHA09805.1]
  P3T75_05560 [WHA10272.1]
  P3T75_02690 [WHA09766.1]
  P3T75_13315 [WHA09232.1]
  P3T75_02890 [WHA09804.1]
GH18+CBM5
  P3T75_11450 [WHA08904.1]
GH20
  P3T75_12775 [WHA09132.1]
GH23
  P3T75_08225 [WHA08312.1]
  P3T75_10660 [WHA08759.1]
  P3T75_05350 [WHA10235.1]
GH25
  P3T75_10305 [WHA08697.1]
  P3T75_08345 [WHA08336.1]
GH32
  P3T75_13490 [WHA09265.1]
GH36
  P3T75_03400 [WHA09898.1]
GH38
  P3T75_12780 [WHA09133.1]
  P3T75_01700 [WHA10527.1]
GH65
  P3T75_11170 [WHA08853.1]
  P3T75_11710 (fragment) [WHA08954.1]
  P3T75_12645 [WHA09108.1]
  P3T75_11715 [WHA08955.1]
GH73
  P3T75_05655 [WHA10290.1]
  P3T75_07190 [WHA08124.1]
  P3T75_06630 [WHA10474.1]
GH73+CBM50+CBM50+CBM50+CBM50+CBM50
  P3T75_12035 [WHA09017.1]
GH78
  P3T75_05235 [WHA10213.1]
GH92
  P3T75_12795 [WHA10632.1]
  P3T75_03580 [WHA09933.1]
GH94
  P3T75_13290 [WHA09227.1]
GH112
  P3T75_09165 (GnpA) [WHA08489.1]
GH125
  P3T75_12785 [WHA09134.1]
GH170
  P3T75_06255 [WHA10405.1]
  P3T75_01980 [WHA09637.1]
GT2
  P3T75_04035 [WHA10018.1]
  P3T75_11455 [WHA08905.1]
  P3T75_03845 [WHA09982.1]
  P3T75_08375 [WHA08342.1]
  P3T75_08340 [WHA08335.1]
GT4
  P3T75_09270 [WHA08507.1]
  P3T75_08430 [WHA08353.1]
  P3T75_08425 [WHA08352.1]
  P3T75_07710 [WHA08218.1]
GT5
  P3T75_05550 (GlgA) [WHA10270.1]
GT26
  P3T75_08435 [WHA08354.1]
GT28
  P3T75_09055 (MurG) [WHA08467.1]
GT35
  P3T75_05555 [WHA10271.1]
GT51
  P3T75_08765 [WHA08414.1]
  P3T75_11915 [WHA10625.1]
  P3T75_06660 [WHA10480.1]
GT119
  P3T75_10840 [WHA08792.1]
  P3T75_05850 [WHA10328.1]
CE4
  P3T75_00315 [WHA09330.1]
CE9
  P3T75_05600 (NagA) [WHA10279.1]
CBM34+GH13
  P3T75_02885 [WHA09803.1]
CBM48+GH13
  P3T75_05535 (GlgB) [WHA10267.1]
CBM50
  P3T75_07360 [WHA08156.1]
  P3T75_10855 [WHA08794.1]
  P3T75_08130 [WHA08295.1]